Tetrahydrofolate interconversion in Paenalicyclobacillus ferrooxydans

Class: One-carbon metabolism. Proteins placed by automatic annotation (unreviewed entries).

Member: glycine hydroxymethyltransferase (EC 2.1.2.1). Genes: glyA (AN477_15860, A0A0P9CBD0)
  (6R)-5,10-methylene-5,6,7,8-tetrahydrofolate + glycine + H2O = (6S)-5,6,7,8-tetrahydrofolate + L-serine [RHEA:15481]
Member: formate--tetrahydrofolate ligase (EC 6.3.4.3). Genes: fhs (AN477_06235, A0A0P9CFM2)
  (6S)-5,6,7,8-tetrahydrofolate + formate + ATP = (6R)-10-formyltetrahydrofolate + ADP + phosphate [RHEA:20221]
Member: methenyltetrahydrofolate cyclohydrolase (EC 3.5.4.9); methylenetetrahydrofolate dehydrogenase (NADP(+)) (EC 1.5.1.5). Genes: folD (AN477_20475, A0A0P9C8Z9), folD (AN477_05715, A0A0P9CYE7)
  (6R)-5,10-methenyltetrahydrofolate + H2O = (6R)-10-formyltetrahydrofolate + H(+) [RHEA:23700]
  (6R)-5,10-methylene-5,6,7,8-tetrahydrofolate + NADP(+) = (6R)-5,10-methenyltetrahydrofolate + NADPH [RHEA:22812]
